Pathway: Other types of O-glycan biosynthesis - Mangifera indica (mango)
KEGG pathway minc00514
Organism: Mangifera indica (mango) (Eukaryotes > Plants > Eudicots > Sumac family)
Derived from the reference map by orthology, which does not show that the pathway is active here.
Class: Metabolism > Glycan biosynthesis and metabolism

O-linked glycosylation is the attachment of monosaccharides to the hydroxyl groups of amino acids, mostly serine and threonine, and is found in eukaryotes, archaea and bacteria. O-glycans exhibit diverse types of modifications where the innermost monosaccharide is N-acetylgalactosamine (map00512), mannose in mammals (map00515), and others (this map) including N-acetylglucosamine, fucose, glucose, galactose, mannose in yeast and arabinose in plants.

Reactions:
  GDP-L-fucose + [Protein]-L-serine <=> GDP + G13052 (R09295, EC 2.4.1.221). Catalysed by peptide-O-fucosyltransferase: 123211375, 123219165.
  UDP-N-acetyl-D-glucosamine + [Protein]-L-serine <=> UDP + G12573 (R09304, EC 2.4.1.255). Catalysed by protein O-GlcNAc transferase: 123209494, 123214564, 123221098, 123221124, 123227023.

Other genes on the map:
  123192194: hydroxyproline O-arabinosyltransferase RDN2-like [K20782; EC 2.4.2.58]
  123194489: hydroxyproline O-arabinosyltransferase 1 isoform X1 [K20782; EC 2.4.2.58]
  123195713: peptidyl serine alpha-galactosyltransferase [K20781; EC 2.4.1.-]
  123195736: peptidyl serine alpha-galactosyltransferase [K20781; EC 2.4.1.-]
  123197396: arabinosyltransferase [K20784; EC 2.4.2.-]
  123200434: hydroxyproline O-arabinosyltransferase 1-like isoform X1 [K20782; EC 2.4.2.58]
  123202750: arabinosyltransferase [K20783; EC 2.4.2.-]
  123208770: hydroxyproline O-arabinosyltransferase NOD3-like isoform X1 [K20782; EC 2.4.2.58]
  123224339: peptidyl serine alpha-galactosyltransferase [K20781; EC 2.4.1.-]
  123225529: arabinosyltransferase [K20784; EC 2.4.2.-]
  123228918: arabinosyltransferase [K20783; EC 2.4.2.-]
